Organism: Capsicum annuum
Source: MapMan bin assignment (PLAZA 5.0)

Ferric cation chelator protein (1):
CAN.G955.1

Chelator nicotianamine transporter (6):
CAN.G234.15, CAN.G311.77, CAN.G401.20, CAN.G588.105, CAN.G126.20, CAN.G730.35

MapMan bin: Nutrient uptake > metal homeostasis > iron > long-distance iron transport
Identifier: 25.4.2.5
Parent bin: Nutrient uptake > metal homeostasis > iron
Child terms with annotated genes: Nutrient uptake > metal homeostasis > iron > long-distance iron transport > ferric cation chelator protein (FPN) (1); Nutrient uptake > metal homeostasis > iron > long-distance iron transport > metal chelator nicotianamine transporter (TCR) (6)
